Galactose metabolism - Acetivibrio saccincola
KEGG pathway hsc00052
Organism: Acetivibrio saccincola (Prokaryotes > Bacteria > Clostridia > Acetivibrio)
The steps and any description are KEGG's general ones. This genome's genes are matched to them by orthology.
Class: Metabolism > Carbohydrate metabolism

## Galactose degradation, Leloir pathway, galactose => alpha-D-glucose-1P (module M00632, partly present)
(1) D-Galactose <=> alpha-D-Galactose (R10619, EC 5.1.3.3). Catalysed by aldose 1-epimerase: mro (HVS_02415).
(2) alpha-D-Galactose => alpha-D-Galactose 1-phosphate. Reaction R01092. No gene is listed for this step.
(3) alpha-D-Galactose 1-phosphate + UDP-glucose <=> UDP-alpha-D-galactose + D-Glucose 1-phosphate. Reaction R00955. No gene is listed for this step.
(4) UDP-alpha-D-galactose <=> UDP-glucose. UDP-glucose <=> UDP-alpha-D-galactose (R00291, EC 5.1.3.2). Catalysed by UDP-glucose 4-epimerase: lnpD (HVS_13605), galE2 (HVS_11660), HVS_04520.

## Further reactions
* D-Tagatose 6-phosphate <=> D-Tagatose 1,6-bisphosphate. D-Tagatose 6-phosphate + ATP <=> D-Tagatose 1,6-bisphosphate + ADP (R03236, EC 2.7.1.11). Catalysed by 6-phosphofructokinase 1: pfkA (HVS_10870); ATP-dependent phosphofructokinase / diphosphate-dependent phosphofructokinase: pfp (HVS_12560).
* D-Tagatose 6-phosphate <=> D-Tagatose 1,6-bisphosphate. CTP + D-Tagatose 6-phosphate <=> CDP + D-Tagatose 1,6-bisphosphate (R03237, EC 2.7.1.11). Catalysed by 6-phosphofructokinase 1: pfkA.
* D-Tagatose 6-phosphate <=> D-Tagatose 1,6-bisphosphate. UTP + D-Tagatose 6-phosphate <=> UDP + D-Tagatose 1,6-bisphosphate (R03238, EC 2.7.1.11). Catalysed by 6-phosphofructokinase 1: pfkA.
* D-Tagatose 6-phosphate <=> D-Tagatose 1,6-bisphosphate. ITP + D-Tagatose 6-phosphate <=> IDP + D-Tagatose 1,6-bisphosphate (R03239, EC 2.7.1.11). Catalysed by 6-phosphofructokinase 1: pfkA.
* Galactitol => Galactitol 1-phosphate. Galactitol + Protein N(pi)-phospho-L-histidine <=> Galactitol 1-phosphate + Protein histidine (R05570, EC 2.7.1.200). Catalysed by galactitol PTS system EIIC component: gatC1 (HVS_03460).
* alpha-D-Glucose <=> alpha-D-Glucose 6-phosphate. ATP + alpha-D-Glucose <=> ADP + alpha-D-Glucose 6-phosphate (R01786, EC 2.7.1.2). Catalysed by glucokinase: glkA1 (HVS_06330), glkA2 (HVS_15220).
* D-Glucose 1-phosphate <=> UDP-glucose. UTP + D-Glucose 1-phosphate <=> Diphosphate + UDP-glucose (R00289, EC 2.7.7.9). Catalysed by UTP--glucose-1-phosphate uridylyltransferase: gtaB (HVS_01240).
* D-Glucose 1-phosphate <=> alpha-D-Glucose 6-phosphate (R00959, EC 5.4.2.2). Catalysed by phosphoglucomutase: pgcA (HVS_10890).
